# Selenocompound metabolism - Dickeya poaceiphila
KEGG pathway dic00450
Organism: Dickeya poaceiphila (Prokaryotes > Bacteria > Enterobacteria > Dickeya)
Projected from a reference pathway through KEGG orthologs, so not all of it need apply to this organism.
Class: Metabolism > Metabolism of other amino acids

[Reactions]
  L-Selenocysteine => L-Alanine + Hydrogen selenide. L-Selenocysteine + Reduced acceptor <=> Hydrogen selenide + L-Alanine + Acceptor (R03599, EC 4.4.1.16). Catalysed by cysteine desulfurase / selenocysteine lyase: sufS (Dpoa569_001567).
  Selenate => Adenylyl selenate. ATP + Selenate <=> Diphosphate + Adenylyl selenate (R04929, EC 2.7.7.4). Catalysed by sulfate adenylyltransferase subunit 1: cysN (Dpoa569_000797); sulfate adenylyltransferase subunit 2: cysD (Dpoa569_000796).
  L-Selenocysteine => L-Selenocystathionine. O-Phosphorylhomoserine + L-Selenocysteine <=> L-Selenocystathionine + Orthophosphate (R04944, EC 2.5.1.48). Catalysed by cystathionine gamma-synthase: metB (Dpoa569_000172).
  L-Selenocystathionine => Selenohomocysteine. L-Selenocystathionine + H2O <=> Selenohomocysteine + Ammonia + Pyruvate (R04941, EC 4.4.1.13). Catalysed by cysteine-S-conjugate beta-lyase: Dpoa569_002377, metC (Dpoa569_003614).
  Selenohomocysteine => L-Selenomethionine. Selenohomocysteine + 5-Methyltetrahydropteroyltri-L-glutamate <=> L-Selenomethionine + Tetrahydropteroyltri-L-glutamate (R09365, EC 2.1.1.13, 2.1.1.14). Catalysed by 5-methyltetrahydrofolate--homocysteine methyltransferase: metH (Dpoa569_000449); 5-methyltetrahydropteroyltriglutamate--homocysteine methyltransferase: Dpoa569_002747, metE (Dpoa569_003746).
  L-Selenomethionine => Selenomethionyl-tRNA(Met). ATP + L-Selenomethionine + tRNA(Met) <=> AMP + Diphosphate + Selenomethionyl-tRNA(Met) (R04773, EC 6.1.1.10). Catalysed by methionyl-tRNA synthetase: metG (Dpoa569_002493).
  L-Selenocysteine => L-Selenocystathionine. O-Succinyl-L-homoserine + L-Selenocysteine <=> L-Selenocystathionine + Succinate (R04946, EC 2.5.1.48). Catalysed by cystathionine gamma-synthase: metB.
  Selenite => Hydrogen selenide. Hydrogen selenide + 3 NADP+ + 3 H2O <=> Selenite + 3 NADPH + 5 H+ (R03596, EC 1.8.1.9). Catalysed by thioredoxin reductase (NADPH): trxB (Dpoa569_002122).
  Methylselenic acid => Methaneselenol. 2 NADPH + 2 H+ + Methylselenic acid <=> 2 NADP+ + 2 H2O + Methaneselenol (R09372, EC 1.8.1.9). Catalysed by thioredoxin reductase (NADPH): trxB.
